Organism: Aquilegia oxysepala
Source: MapMan bin assignment (PLAZA 5.0)

Genes assigned to this bin (1):
- Aqoxy5G02489

MapMan bin: DNA damage response > homologous recombination repair (HR) > single-strand annealing (SSA) pathway > protein factor (XRCC2)
Identifier: 14.3.8.3
Parent bin: DNA damage response > homologous recombination repair (HR) > single-strand annealing (SSA) pathway
